Staphyloxanthin biosynthesis in Allobogoriella caseilytica

Class: Carotenoid biosynthesis. Proteins placed by automatic annotation (unreviewed entries).

Other members. Genes: EDD31_1226 (A0A3N2BCA6)
